Organism: Paenibacillus glucanolyticus. Proteins placed by automatic annotation (unreviewed entries).

Member: preQ1 synthase (EC 1.7.1.13). Genes: queF (AWU65_16290, A0A163KNC2)
  7-aminomethyl-7-carbaguanine + 2 NADP(+) = 7-cyano-7-carbaguanine + 2 NADPH + 3 H(+) [RHEA:13409]
Member: tRNA-guanosine(34) preQ1 transglycosylase (EC 2.4.2.29). Genes: tgt (AWU65_17015, A0A163KT62)
  7-aminomethyl-7-carbaguanine + guanosine(34) in tRNA = 7-aminomethyl-7-carbaguanosine(34) in tRNA + guanine [RHEA:24104]
Member: S-adenosylmethionine:tRNA ribosyltransferase-isomerase (EC 2.4.99.17). Genes: queA (AWU65_17010, A0A163KT45)
  7-aminomethyl-7-carbaguanosine(34) in tRNA + S-adenosyl-L-methionine = epoxyqueuosine(34) in tRNA + adenine + L-methionine + 2 H(+) [RHEA:32155]

Pathway: tRNA-queuosine biosynthesis (trna modification) in Paenibacillus glucanolyticus.
